XMP biosynthesis via de novo pathway in Bifidobacterium callimiconis

Class: Purine metabolism. Proteins placed by automatic annotation (unreviewed entries).

Sub-pathway: XMP from IMP
Step 1 of 1: IMP dehydrogenase (EC 1.1.1.205). Genes: guaB (D2E23_0666, A0A430FGT3)
  IMP + NAD(+) + H2O = XMP + NADH + H(+) [RHEA:11708]
